Menaquinone biosynthesis in Azospirillum thermophilum

Class: Quinol/quinone metabolism. Proteins placed by automatic annotation (unreviewed entries).

Sub-pathway: menaquinol from 1,4-dihydroxy-2-naphthoate
Step 2 of 2: demethylmenaquinone methyltransferase (EC 2.1.1.163); 2-methoxy-6-polyprenyl-1,4-benzoquinol methylase (EC 2.1.1.201). Genes: ubiE (DEW08_06090, A0A2S2CN05)
  a 2-demethylmenaquinol + S-adenosyl-L-methionine = a menaquinol + S-adenosyl-L-homocysteine + H(+) [RHEA:42640]
  a 2-methoxy-6-(all-trans-polyprenyl)benzene-1,4-diol + S-adenosyl-L-methionine = a 5-methoxy-2-methyl-3-(all-trans-polyprenyl)benzene-1,4-diol + S-adenosyl-L-homocysteine + H(+) [RHEA:28286]
